Organism: Actinidia chinensis
Source: MapMan bin assignment (PLAZA 5.0)

Fatty acyl omega-hydroxylase (2):
Actinidia33416 Actinidia02838

Fatty acyl in-chain hydroxylase (1):
Actinidia18580

Very-long-chain fatty acyl omega-hydroxylase (1):
Actinidia04314

Monoacylglyceryl ester monomer biosynthesis (5):
Actinidia02932, Actinidia10037, Actinidia12699, Actinidia13773, Actinidia23671

Acyl-reduction pathway (4):
Actinidia24199, Actinidia07233, Actinidia16823, Actinidia37328

Alkane-forming pathway (15):
Actinidia05797 Actinidia06127 Actinidia08679 Actinidia10181 Actinidia13060 Actinidia16151 Actinidia18376 Actinidia20952 Actinidia28099 Actinidia28510 Actinidia30076 Actinidia30963 Actinidia37595 Actinidia37832 Actinidia39964

MapMan bin: Cell wall organisation > cutin and suberin > cuticular lipid formation
Identifier: 21.9.1
Parent bin: Cell wall organisation > cutin and suberin
Child terms with annotated genes: Cell wall organisation > cutin and suberin > cuticular lipid formation > fatty acyl omega-hydroxylase (CYP86A) (2); Cell wall organisation > cutin and suberin > cuticular lipid formation > fatty acyl in-chain hydroxylase (1); Cell wall organisation > cutin and suberin > cuticular lipid formation > very-long-chain fatty acyl omega-hydroxylase (CYP86B) (1); Cell wall organisation > cutin and suberin > cuticular lipid formation > monoacylglyceryl ester monomer biosynthesis (5); Cell wall organisation > cutin and suberin > cuticular lipid formation > acyl-reduction pathway (4); Cell wall organisation > cutin and suberin > cuticular lipid formation > alkane-forming pathway (15)
